Glycerophospholipid metabolism in Pseudomonas yangmingensis DSM 24213
Subsystem of EMBL GEMs Pseudomonas yangmingensis DSM 24213, a genome-scale metabolic model of Pseudomonas yangmingensis DSM 24213. It holds 110 reactions and 17 genes.
The model file names no subsystems; reactions are grouped by the subsystem or pathway that their identifiers have in BiGG, VMH, KEGG or MetaCyc, so a group may be only a fragment of its pathway.

1. 2-acyl-glycerophospho-ethanolamine acyltransferase (n-C14:0) (2AGPEAT140)
   2-Acyl-sn-glycero-3-phosphoethanolamine (n-C14:0) + ATP + Tetradecanoate (n-C14:0) → AMP + Phosphatidylethanolamine (ditetradecanoyl, n-C14:0) + Diphosphate  (cytosol)

2. 2-acyl-glycerophospho-ethanolamine acyltransferase (n-C14:1) (2AGPEAT141)
   2-Acyl-sn-glycero-3-phosphoethanolamine (n-C14:1) + ATP + Tetradecenoate (n-C14:1) → AMP + Phosphatidylethanolamine (ditetradec-7-enoyl, n-C14:1) + Diphosphate  (cytosol)

3. Acyl-(acyl carrier protein):phosphate acyltransferase (C12:0) (ACPPAT120)
   Dodecanoyl-ACP (n-C12:0ACP) + H+ + Phosphate → Acyl carrier protein + Dodecanoly-phosphate (n-C12:0)  (cytosol)
   Genes: WP_093473970.1 and WP_093473979.1

4. Acyl-phosphate:glycerol-3-phosphate acyltransferase (C12:0) (APG3PAT120)
   Dodecanoly-phosphate (n-C12:0) + Glycerol 3-phosphate → 1-dodecanoyl-sn-glycerol 3-phosphate + H+ + Phosphate  (cytosol)

5. 1-tetradecanoyl-sn-glycerol 3-phosphate O-acyltransferase (n-C12:0) (AGPAT120), EC 2.3.1.51
   1-dodecanoyl-sn-glycerol 3-phosphate + Dodecanoyl-ACP (n-C12:0ACP) → Acyl carrier protein + 1,2-didodecanoyl-sn-glycerol 3-phosphate  (cytosol)
   Genes: WP_093474654.1 or WP_093476183.1

6. CDP-diacylglycerol synthetase (n-C12:0) (DASYN120), EC 2.7.7.41
   CTP + H+ + 1,2-didodecanoyl-sn-glycerol 3-phosphate → CDP-1,2-didodecanoylglycerol + Diphosphate  (cytosol)
   Genes: WP_093473363.1

7. Phosphatidylglycerol synthase (n-C12:0) (PGSA120), EC 2.7.8.5
   CDP-1,2-didodecanoylglycerol + Glycerol 3-phosphate → CMP + H+ + Phosphatidylglycerophosphate (didodecanoyl, n-C12:0)  (cytosol)
   Genes: WP_093474224.1

8. Phosphatidylglycerol phosphate phosphatase (n-C14:0) (PGPP120), EC 3.1.3.27
   H2O + Phosphatidylglycerophosphate (didodecanoyl, n-C12:0) → Phosphatidylglycerol (didodecanoyl, n-C12:0) + Phosphate  (cytosol)
   Genes: WP_093476455.1

9. Phosphatidylserine syntase (n-C12:0) (PSSA120), EC 2.7.8.8
   CDP-1,2-didodecanoylglycerol + L-Serine → CMP + H+ + Phosphatidylserine (didodecanoyl, n-C12:0)  (cytosol)
   Genes: WP_093477985.1

10. Phosphatidylserine decarboxylase (n-C12:0) (PSD120), EC 4.1.1.65
   H+ + Phosphatidylserine (didodecanoyl, n-C12:0) → CO2 + Phosphatidylethanolamine (didodecanoyl, n-C12:0)  (cytosol)
   Genes: WP_093473281.1

11. Acyl-(acyl carrier protein):phosphate acyltransferase (C14:0) (ACPPAT140)
   H+ + Myristoyl-ACP (n-C14:0ACP) + Phosphate → Acyl carrier protein + Tetradecanoyl-phosphate (n-C14:0)  (cytosol)
   Genes: WP_093473970.1 and WP_093473979.1

12. Acyl-phosphate:glycerol-3-phosphate acyltransferase (C14:0) (APG3PAT140)
   Glycerol 3-phosphate + Tetradecanoyl-phosphate (n-C14:0) → 1-tetradecanoyl-sn-glycerol 3-phosphate + H+ + Phosphate  (cytosol)

13. 1-tetradecanoyl-sn-glycerol 3-phosphate O-acyltransferase (n-C14:0) (AGPAT140), EC 2.3.1.51
   1-tetradecanoyl-sn-glycerol 3-phosphate + Myristoyl-ACP (n-C14:0ACP) → Acyl carrier protein + 1,2-ditetradecanoyl-sn-glycerol 3-phosphate  (cytosol)
   Genes: WP_093474654.1 or WP_093476183.1

14. CDP-diacylglycerol synthetase (n-C14:0) (DASYN140), EC 2.7.7.41
   CTP + H+ + 1,2-ditetradecanoyl-sn-glycerol 3-phosphate → CDP-1,2-ditetradecanoylglycerol + Diphosphate  (cytosol)

15. Phosphatidylglycerol synthase (n-C14:0) (PGSA140)
   CDP-1,2-ditetradecanoylglycerol + Glycerol 3-phosphate → CMP + H+ + Phosphatidylglycerophosphate (ditetradecanoyl, n-C14:0)  (cytosol)

16. Phosphatidylglycerol phosphate phosphatase (n-C14:0) (PGPP140)
   H2O + Phosphatidylglycerophosphate (ditetradecanoyl, n-C14:0) → Phosphatidylglycerol (ditetradecanoyl, n-C14:0) + Phosphate  (cytosol)

17. Acyl-(acyl carrier protein):phosphate acyltransferase (C14:1) (ACPPAT141)
   H+ + Phosphate + Cis-tetradec-7-enoyl-[acyl-carrier protein] (n-C14:1) → Acyl carrier protein + Tetradecanoyl-phosphate (n-C14:1)  (cytosol)
   Genes: WP_093473970.1 and WP_093473979.1

18. Acyl-phosphate:glycerol-3-phosphate acyltransferase (C14:1) (APG3PAT141)
   Glycerol 3-phosphate + Tetradecanoyl-phosphate (n-C14:1) → 1-tetradec-7-enoyl-sn-glycerol 3-phosphate + H+ + Phosphate  (cytosol)

19. 1-tetradec-7-enoyl-sn-glycerol 3-phosphate O-acyltransferase (n-C14:1) (AGPAT141), EC 2.3.1.51
   1-tetradec-7-enoyl-sn-glycerol 3-phosphate + Cis-tetradec-7-enoyl-[acyl-carrier protein] (n-C14:1) → Acyl carrier protein + 1,2-ditetradec-7-enoyl-sn-glycerol 3-phosphate  (cytosol)
   Genes: WP_093474654.1

20. CDP-diacylglycerol synthetase (n-C14:1) (DASYN141), EC 2.7.7.41
   CTP + H+ + 1,2-ditetradec-7-enoyl-sn-glycerol 3-phosphate → CDP-1,2-ditetradec-7-enoylglycerol + Diphosphate  (cytosol)

21. Phosphatidylglycerol synthase (n-C14:1) (PGSA141)
   CDP-1,2-ditetradec-7-enoylglycerol + Glycerol 3-phosphate → CMP + H+ + Phosphatidylglycerophosphate (ditetradec-7-enoyl, n-C14:1)  (cytosol)

22. Phosphatidylglycerol phosphate phosphatase (n-C14:1) (PGPP141)
   H2O + Phosphatidylglycerophosphate (ditetradec-7-enoyl, n-C14:1) → Phosphatidylglycerol (ditetradec-7-enoyl, n-C14:1) + Phosphate  (cytosol)

23. Acyl-(acyl carrier protein):phosphate acyltransferase (C16:0) (ACPPAT160)
   H+ + Palmitoyl-ACP (n-C16:0ACP) + Phosphate → Acyl carrier protein + Hexadecanoyl-phosphate (n-C16:0)  (cytosol)
   Genes: WP_093473970.1 and WP_093473979.1

24. Acyl-phosphate:glycerol-3-phosphate acyltransferase (C16:0) (APG3PAT160)
   Glycerol 3-phosphate + Hexadecanoyl-phosphate (n-C16:0) → 1-hexadecanoyl-sn-glycerol 3-phosphate + H+ + Phosphate  (cytosol)

25. 1-hexadecanoyl-sn-glycerol 3-phosphate O-acyltransferase (n-C16:0) (AGPAT160), EC 2.3.1.51
   1-hexadecanoyl-sn-glycerol 3-phosphate + Palmitoyl-ACP (n-C16:0ACP) → Acyl carrier protein + 1,2-dihexadecanoyl-sn-glycerol 3-phosphate  (cytosol)
   Genes: WP_093474654.1 or WP_093476183.1

26. CDP-diacylglycerol synthetase (n-C16:0) (DASYN160), EC 2.7.7.41
   CTP + H+ + 1,2-dihexadecanoyl-sn-glycerol 3-phosphate → CDP-1,2-dihexadecanoylglycerol + Diphosphate  (cytosol)
   Genes: WP_093473363.1

27. Phosphatidylglycerol synthase (n-C16:0) (PGSA160), EC 2.7.8.5
   CDP-1,2-dihexadecanoylglycerol + Glycerol 3-phosphate → CMP + H+ + Phosphatidylglycerophosphate (dihexadecanoyl, n-C16:0)  (cytosol)
   Genes: WP_093474224.1

28. Phosphatidylglycerol phosphate phosphatase (n-C16:0) (PGPP160), EC 3.1.3.27
   H2O + Phosphatidylglycerophosphate (dihexadecanoyl, n-C16:0) → Phosphatidylglycerol (dihexadecanoyl, n-C16:0) + Phosphate  (cytosol)
   Genes: WP_093476455.1

29. Phosphatidylserine syntase (n-C16:0) (PSSA160), EC 2.7.8.8
   CDP-1,2-dihexadecanoylglycerol + L-Serine → CMP + H+ + Phosphatidylserine (dihexadecanoyl, n-C16:0)  (cytosol)
   Genes: WP_093477985.1

30. Phosphatidylserine decarboxylase (n-C16:0) (PSD160), EC 4.1.1.65
   H+ + Phosphatidylserine (dihexadecanoyl, n-C16:0) → CO2 + Phosphatidylethanolamine (dihexadecanoyl, n-C16:0)  (cytosol)
   Genes: WP_093473281.1

31. Acyl-(acyl carrier protein):phosphate acyltransferase (C16:1) (ACPPAT161)
   H+ + Cis-hexadec-9-enoyl-[acyl-carrier protein] (n-C16:1) + Phosphate → Acyl carrier protein + Hexadecanoyl-phosphate (n-C16:1)  (cytosol)
   Genes: WP_093473970.1 and WP_093473979.1

32. Acyl-phosphate:glycerol-3-phosphate acyltransferase (C16:1) (APG3PAT161)
   Glycerol 3-phosphate + Hexadecanoyl-phosphate (n-C16:1) → 1-hexadec-9-enoyl-sn-glycerol 3-phosphate + H+ + Phosphate  (cytosol)

33. 1-hexadec-7-enoyl-sn-glycerol 3-phosphate O-acyltransferase (n-C16:1) (AGPAT161), EC 2.3.1.51
   1-hexadec-9-enoyl-sn-glycerol 3-phosphate + Cis-hexadec-9-enoyl-[acyl-carrier protein] (n-C16:1) → Acyl carrier protein + 1,2-dihexadec-9-enoyl-sn-glycerol 3-phosphate  (cytosol)
   Genes: WP_093474654.1 or WP_093476183.1

34. CDP-diacylglycerol synthetase (n-C16:1) (DASYN161), EC 2.7.7.41
   CTP + H+ + 1,2-dihexadec-9-enoyl-sn-glycerol 3-phosphate → CDP-1,2-dihexadec-9-enoylglycerol + Diphosphate  (cytosol)
   Genes: WP_093473363.1

35. Phosphatidylglycerol synthase (n-C16:1) (PGSA161), EC 2.7.8.5
   CDP-1,2-dihexadec-9-enoylglycerol + Glycerol 3-phosphate → CMP + H+ + Phosphatidylglycerophosphate (dihexadec-9-enoyl, n-C16:1)  (cytosol)
   Genes: WP_093474224.1

36. Phosphatidylglycerol phosphate phosphatase (n-C16:1) (PGPP161), EC 3.1.3.27
   H2O + Phosphatidylglycerophosphate (dihexadec-9-enoyl, n-C16:1) → Phosphatidylglycerol (dihexadec-9-enoyl, n-C16:1) + Phosphate  (cytosol)
   Genes: WP_093476455.1

37. Phosphatidylserine syntase (n-C16:1) (PSSA161), EC 2.7.8.8
   CDP-1,2-dihexadec-9-enoylglycerol + L-Serine → CMP + H+ + Phosphatidylserine (dihexadec-9-enoyl, n-C16:1)  (cytosol)
   Genes: WP_093477985.1

38. Phosphatidylserine decarboxylase (n-C16:1) (PSD161), EC 4.1.1.65
   H+ + Phosphatidylserine (dihexadec-9-enoyl, n-C16:1) → CO2 + Phosphatidylethanolamine (dihexadec-9enoyl, n-C16:1)  (cytosol)
   Genes: WP_093473281.1

39. Acyl-(acyl carrier protein):phosphate acyltransferase (C18:0) (ACPPAT180)
   H+ + Octadecanoyl-ACP (n-C18:0ACP) + Phosphate → Acyl carrier protein + Octadecanoyl-phosphate (n-C18:0)  (cytosol)
   Genes: WP_093473970.1 and WP_093473979.1

40. Acyl-phosphate:glycerol-3-phosphate acyltransferase (C18:0) (APG3PAT180)
   Glycerol 3-phosphate + Octadecanoyl-phosphate (n-C18:0) → 1-octadecanoyl-sn-glycerol 3-phosphate + H+ + Phosphate  (cytosol)

41. 1-octadecanoyl-sn-glycerol 3-phosphate O-acyltransferase (n-C18:0) (AGPAT180), EC 2.3.1.51
   1-octadecanoyl-sn-glycerol 3-phosphate + Octadecanoyl-ACP (n-C18:0ACP) → Acyl carrier protein + 1,2-dioctadecanoyl-sn-glycerol 3-phosphate  (cytosol)
   Genes: WP_093474654.1 or WP_093476183.1

42. CDP-diacylglycerol synthetase (n-C18:0) (DASYN180), EC 2.7.7.41
   CTP + H+ + 1,2-dioctadecanoyl-sn-glycerol 3-phosphate → CDP-1,2-dioctadecanoylglycerol + Diphosphate  (cytosol)
   Genes: WP_093473363.1

43. Phosphatidylglycerol synthase (n-C18:0) (PGSA180), EC 2.7.8.5
   CDP-1,2-dioctadecanoylglycerol + Glycerol 3-phosphate → CMP + H+ + Phosphatidylglycerophosphate (dioctadecanoyl, n-C18:0)  (cytosol)
   Genes: WP_093474224.1

44. Phosphatidylglycerol phosphate phosphatase (n-C18:0) (PGPP180), EC 3.1.3.27
   H2O + Phosphatidylglycerophosphate (dioctadecanoyl, n-C18:0) → Phosphatidylglycerol (dioctadecanoyl, n-C18:0) + Phosphate  (cytosol)
   Genes: WP_093476455.1

45. Phosphatidylserine syntase (n-C18:0) (PSSA180), EC 2.7.8.8
   CDP-1,2-dioctadecanoylglycerol + L-Serine → CMP + H+ + Phosphatidylserine (dioctadecanoyl, n-C18:0)  (cytosol)
   Genes: WP_093477985.1

46. Phosphatidylserine decarboxylase (n-C18:0) (PSD180), EC 4.1.1.65
   H+ + Phosphatidylserine (dioctadecanoyl, n-C18:0) → CO2 + Phosphatidylethanolamine (dioctadecanoyl, n-C18:0)  (cytosol)
   Genes: WP_093473281.1

47. Acyl-(acyl carrier protein):phosphate acyltransferase (C18:1) (ACPPAT181)
   H+ + Cis-octadec-11-enoyl-[acyl-carrier protein] (n-C18:1) + Phosphate → Acyl carrier protein + Octadecanoyl-phosphate (n-C18:1)  (cytosol)
   Genes: WP_093473970.1 and WP_093473979.1

48. Acyl-phosphate:glycerol-3-phosphate acyltransferase (C18:1) (APG3PAT181)
   Glycerol 3-phosphate + Octadecanoyl-phosphate (n-C18:1) → 1-octadec-11-enoyl-sn-glycerol 3-phosphate + H+ + Phosphate  (cytosol)

49. 1-octadec-7-enoyl-sn-glycerol 3-phosphate O-acyltransferase (n-C18:1) (AGPAT181), EC 2.3.1.51
   1-octadec-11-enoyl-sn-glycerol 3-phosphate + Cis-octadec-11-enoyl-[acyl-carrier protein] (n-C18:1) → Acyl carrier protein + 1,2-dioctadec-11-enoyl-sn-glycerol 3-phosphate  (cytosol)
   Genes: WP_093474654.1 or WP_093476183.1

50. CDP-diacylglycerol synthetase (n-C18:1) (DASYN181), EC 2.7.7.41
   CTP + H+ + 1,2-dioctadec-11-enoyl-sn-glycerol 3-phosphate → CDP-1,2-dioctadec-11-enoylglycerol + Diphosphate  (cytosol)
   Genes: WP_093473363.1

51. Phosphatidylglycerol synthase (n-C18:1) (PGSA181), EC 2.7.8.5
   CDP-1,2-dioctadec-11-enoylglycerol + Glycerol 3-phosphate → CMP + H+ + Phosphatidylglycerophosphate (dioctadec-11-enoyl, n-C18:1)  (cytosol)
   Genes: WP_093474224.1

52. Phosphatidylglycerol phosphate phosphatase (n-C18:1) (PGPP181), EC 3.1.3.27
   H2O + Phosphatidylglycerophosphate (dioctadec-11-enoyl, n-C18:1) → Phosphatidylglycerol (dioctadec-11-enoyl, n-C18:1) + Phosphate  (cytosol)
   Genes: WP_093476455.1

53. Phosphatidylserine syntase (n-C18:1) (PSSA181), EC 2.7.8.8
   CDP-1,2-dioctadec-11-enoylglycerol + L-Serine → CMP + H+ + Phosphatidylserine (dioctadec-11-enoyl, n-C18:1)  (cytosol)
   Genes: WP_093477985.1

54. Phosphatidylserine decarboxylase (n-C18:1) (PSD181), EC 4.1.1.65
   H+ + Phosphatidylserine (dioctadec-11-enoyl, n-C18:1) → CO2 + Phosphatidylethanolamine (dioctadec-11-enoyl, n-C18:1)  (cytosol)
   Genes: WP_093473281.1

55. Glycerophosphodiester phosphodiesterase (Glycerophosphoethanolamine) (GPDDA2), EC 3.1.4.46
   Sn-Glycero-3-phosphoethanolamine + H2O → Ethanolamine + Glycerol 3-phosphate + H+  (cytosol)
   Genes: WP_093473919.1 or WP_093478839.1

56. Glycerol-3-phosphate acyltransferase (C12:0) (G3PAT120), EC 2.3.1.15
   Dodecanoyl-ACP (n-C12:0ACP) + Glycerol 3-phosphate → 1-dodecanoyl-sn-glycerol 3-phosphate + Acyl carrier protein  (cytosol)
   Genes: WP_093471234.1

57. Glycerol-3-phosphate acyltransferase (C16:0) (G3PAT160), EC 2.3.1.15
   Glycerol 3-phosphate + Palmitoyl-ACP (n-C16:0ACP) → 1-hexadecanoyl-sn-glycerol 3-phosphate + Acyl carrier protein  (cytosol)
   Genes: WP_093471234.1

58. Glycerol-3-phosphate acyltransferase (C16:1) (G3PAT161), EC 2.3.1.15
   Glycerol 3-phosphate + Cis-hexadec-9-enoyl-[acyl-carrier protein] (n-C16:1) → 1-hexadec-9-enoyl-sn-glycerol 3-phosphate + Acyl carrier protein  (cytosol)
   Genes: WP_093471234.1

59. Glycerol-3-phosphate acyltransferase (C18:0) (G3PAT180), EC 2.3.1.15
   Glycerol 3-phosphate + Octadecanoyl-ACP (n-C18:0ACP) → 1-octadecanoyl-sn-glycerol 3-phosphate + Acyl carrier protein  (cytosol)
   Genes: WP_093471234.1

60. Glycerol-3-phosphate acyltransferase (C18:1) (G3PAT181), EC 2.3.1.15
   Glycerol 3-phosphate + Cis-octadec-11-enoyl-[acyl-carrier protein] (n-C18:1) → 1-octadec-11-enoyl-sn-glycerol 3-phosphate + Acyl carrier protein  (cytosol)
   Genes: WP_093471234.1

61. Glycerol-3-phosphate dehydrogenase (NAD) (G3PD1), EC 1.1.1.94
   Glycerol 3-phosphate + NAD+ ⇌ Dihydroxyacetone phosphate + H+ + NADH  (cytosol)
   Genes: WP_093476478.1

62. Glycerophosphodiester phosphodiesterase (Glycerophosphoglycerol) (GPDDA4), EC 3.1.4.46
   Glycerophosphoglycerol + H2O → Glycerol + Glycerol 3-phosphate + H+  (cytosol)
   Genes: WP_093473919.1

63. Phosphatidylglycerol phosphate phosphatase (periplasm, n-C14:0) (PGPP120pp), EC 3.1.3.27
   H2O + Phosphatidylglycerophosphate (didodecanoyl, n-C12:0) → Phosphatidylglycerol (didodecanoyl, n-C12:0) + Phosphate  (periplasm)
   Genes: WP_093476455.1

64. Cardiolipin synthase (periplasmic, n-C12:0) (CLPNS120pp)
   2 Phosphatidylglycerol (didodecanoyl, n-C12:0) ⇌ Cardiolipin (tetradodecanoyl, n-C12:0) + Glycerol  (periplasm)
   Genes: WP_093475504.1 or WP_093475510.1 or WP_093476192.1

65. Cardiolipin hydrolase (periplasm, n-C12:0) (CLPNH120pp)
   Cardiolipin (tetradodecanoyl, n-C12:0) + H2O → H+ + 1,2-didodecanoyl-sn-glycerol 3-phosphate + Phosphatidylglycerol (didodecanoyl, n-C12:0)  (periplasm)

66. Phospholipase A2 (phosphatidate, n-C12:0) (periplasm) (PLIPA2A120pp), EC 3.1.1.4
   H2O + 1,2-didodecanoyl-sn-glycerol 3-phosphate → 1-dodecanoyl-sn-glycerol 3-phosphate + Dodecanoate (n-C12:0) + H+  (periplasm)

67. Lysophospholipase L1 (2-acylglycerophosphotidate, n-C12:0) (periplasm) (LPLIPAL1A120pp), EC 3.1.1.5
   1-dodecanoyl-sn-glycerol 3-phosphate + H2O → Dodecanoate (n-C12:0) + Glycerol 3-phosphate + H+  (periplasm)
   Genes: WP_093476814.1

68. Cardiolipin synthase (periplasmic, n-C14:0) (CLPNS140pp)
   2 Phosphatidylglycerol (ditetradecanoyl, n-C14:0) ⇌ Cardiolipin (tetratetradecanoyl, n-C14:0) + Glycerol  (periplasm)
   Genes: WP_093475504.1 or WP_093475510.1 or WP_093476192.1

69. Cardiolipin hydrolase (periplasm, n-C14:0) (CLPNH140pp)
   Cardiolipin (tetratetradecanoyl, n-C14:0) + H2O → H+ + 1,2-ditetradecanoyl-sn-glycerol 3-phosphate + Phosphatidylglycerol (ditetradecanoyl, n-C14:0)  (periplasm)

70. Phospholipase A2 (phosphatidate, n-C14:0) (periplasm) (PLIPA2A140pp), EC 3.1.1.4
   H2O + 1,2-ditetradecanoyl-sn-glycerol 3-phosphate → 1-tetradecanoyl-sn-glycerol 3-phosphate + H+ + Tetradecanoate (n-C14:0)  (periplasm)

71. Lysophospholipase L1 (2-acylglycerophosphotidate, n-C14:0) (periplasm) (LPLIPAL1A140pp), EC 3.1.1.5
   1-tetradecanoyl-sn-glycerol 3-phosphate + H2O → Glycerol 3-phosphate + H+ + Tetradecanoate (n-C14:0)  (periplasm)
   Genes: WP_093476814.1

72. Cardiolipin synthase (periplasmic, n-C14:1) (CLPNS141pp)
   2 Phosphatidylglycerol (ditetradec-7-enoyl, n-C14:1) ⇌ Cardiolipin (tetratetradec-7-enoyl, n-C14:1) + Glycerol  (periplasm)
   Genes: WP_093475504.1 or WP_093475510.1 or WP_093476192.1

73. Cardiolipin hydrolase (periplasm, n-C14:1) (CLPNH141pp)
   Cardiolipin (tetratetradec-7-enoyl, n-C14:1) + H2O → H+ + 1,2-ditetradec-7-enoyl-sn-glycerol 3-phosphate + Phosphatidylglycerol (ditetradec-7-enoyl, n-C14:1)  (periplasm)

74. Phospholipase A2 (phosphatidate, n-C14:1) (periplasm) (PLIPA2A141pp), EC 3.1.1.4
   H2O + 1,2-ditetradec-7-enoyl-sn-glycerol 3-phosphate → 1-tetradec-7-enoyl-sn-glycerol 3-phosphate + H+ + Tetradecenoate (n-C14:1)  (periplasm)

75. Lysophospholipase L1 (2-acylglycerophosphotidate, n-C14:1) (periplasm) (LPLIPAL1A141pp), EC 3.1.1.5
   1-tetradec-7-enoyl-sn-glycerol 3-phosphate + H2O → Glycerol 3-phosphate + H+ + Tetradecenoate (n-C14:1)  (periplasm)
   Genes: WP_093476814.1

76. Cardiolipin synthase (periplasmic, n-C16:0) (CLPNS160pp)
   2 Phosphatidylglycerol (dihexadecanoyl, n-C16:0) ⇌ Cardiolipin (tetrahexadecanoyl, n-C16:0) + Glycerol  (periplasm)
   Genes: WP_093475504.1 or WP_093475510.1 or WP_093476192.1

77. Cardiolipin hydrolase (periplasm, n-C16:0) (CLPNH160pp)
   Cardiolipin (tetrahexadecanoyl, n-C16:0) + H2O → H+ + 1,2-dihexadecanoyl-sn-glycerol 3-phosphate + Phosphatidylglycerol (dihexadecanoyl, n-C16:0)  (periplasm)

78. Phospholipase A2 (phosphatidate, n-C16:0) (periplasm) (PLIPA2A160pp), EC 3.1.1.4
   H2O + 1,2-dihexadecanoyl-sn-glycerol 3-phosphate → 1-hexadecanoyl-sn-glycerol 3-phosphate + H+ + Hexadecanoate (n-C16:0)  (periplasm)

79. Lysophospholipase L1 (2-acylglycerophosphotidate, n-C16:0) (periplasm) (LPLIPAL1A160pp), EC 3.1.1.5
   1-hexadecanoyl-sn-glycerol 3-phosphate + H2O → Glycerol 3-phosphate + H+ + Hexadecanoate (n-C16:0)  (periplasm)
   Genes: WP_093476814.1

80. Phospholipase A2 (phosphatidylglycerol, n-C16:0) (periplasm) (PLIPA2G160pp)
   H2O + Phosphatidylglycerol (dihexadecanoyl, n-C16:0) → 1-Acyl-sn-glycero-3-phosphoglycerol (n-C16:0) + H+ + Hexadecanoate (n-C16:0)  (periplasm)

81. Lysophospholipase L1 (2-acylglycerophosphoglycerol, n-C16:0) (periplasm) (LPLIPAL1G160pp)
   1-Acyl-sn-glycero-3-phosphoglycerol (n-C16:0) + H2O → Glycerophosphoglycerol + H+ + Hexadecanoate (n-C16:0)  (periplasm)
   Genes: WP_093476814.1

82. Cardiolipin synthase (periplasmic, n-C16:1) (CLPNS161pp)
   2 Phosphatidylglycerol (dihexadec-9-enoyl, n-C16:1) ⇌ Cardiolipin (tetrahexadec-9-enoyl, n-C16:1) + Glycerol  (periplasm)
   Genes: WP_093475504.1 or WP_093475510.1 or WP_093476192.1

83. Cardiolipin hydrolase (periplasm, n-C16:1) (CLPNH161pp)
   Cardiolipin (tetrahexadec-9-enoyl, n-C16:1) + H2O → H+ + 1,2-dihexadec-9-enoyl-sn-glycerol 3-phosphate + Phosphatidylglycerol (dihexadec-9-enoyl, n-C16:1)  (periplasm)

84. Phospholipase A2 (phosphatidate, n-C16:1) (periplasm) (PLIPA2A161pp)
   H2O + 1,2-dihexadec-9-enoyl-sn-glycerol 3-phosphate → 1-hexadec-9-enoyl-sn-glycerol 3-phosphate + H+ + Hexadecenoate (n-C16:1)  (periplasm)

85. Lysophospholipase L1 (2-acylglycerophosphotidate, n-C16:1) (periplasm) (LPLIPAL1A161pp)
   1-hexadec-9-enoyl-sn-glycerol 3-phosphate + H2O → Glycerol 3-phosphate + H+ + Hexadecenoate (n-C16:1)  (periplasm)
   Genes: WP_093476814.1

86. Cardiolipin synthase (periplasmic, n-C18:0) (CLPNS180pp)
   2 Phosphatidylglycerol (dioctadecanoyl, n-C18:0) ⇌ Cardiolipin (tetraoctadecanoyl, n-C18:0) + Glycerol  (periplasm)
   Genes: WP_093475504.1 or WP_093475510.1 or WP_093476192.1

87. Cardiolipin hydrolase (periplasm, n-C18:0) (CLPNH180pp)
   Cardiolipin (tetraoctadecanoyl, n-C18:0) + H2O → H+ + 1,2-dioctadecanoyl-sn-glycerol 3-phosphate + Phosphatidylglycerol (dioctadecanoyl, n-C18:0)  (periplasm)

88. Phospholipase A2 (phosphatidate, n-C18:0) (periplasm) (PLIPA2A180pp), EC 3.1.1.4
   H2O + 1,2-dioctadecanoyl-sn-glycerol 3-phosphate → 1-octadecanoyl-sn-glycerol 3-phosphate + H+ + Octadecanoate (n-C18:0)  (periplasm)

89. Lysophospholipase L1 (2-acylglycerophosphotidate, n-C18:0) (periplasm) (LPLIPAL1A180pp), EC 3.1.1.5
   1-octadecanoyl-sn-glycerol 3-phosphate + H2O → Glycerol 3-phosphate + H+ + Octadecanoate (n-C18:0)  (periplasm)
   Genes: WP_093476814.1

90. Cardiolipin synthase (periplasmic, n-C18:1) (CLPNS181pp)
   2 Phosphatidylglycerol (dioctadec-11-enoyl, n-C18:1) ⇌ Cardiolipin (tetraoctadec-11-enoyl, n-C18:1) + Glycerol  (periplasm)
   Genes: WP_093475504.1 or WP_093475510.1 or WP_093476192.1

91. Cardiolipin hydrolase (periplasm, n-C18:1) (CLPNH181pp)
   Cardiolipin (tetraoctadec-11-enoyl, n-C18:1) + H2O → H+ + 1,2-dioctadec-11-enoyl-sn-glycerol 3-phosphate + Phosphatidylglycerol (dioctadec-11-enoyl, n-C18:1)  (periplasm)

92. Phospholipase A2 (phosphatidate, n-C18:1) (periplasm) (PLIPA2A181pp)
   H2O + 1,2-dioctadec-11-enoyl-sn-glycerol 3-phosphate → 1-octadec-11-enoyl-sn-glycerol 3-phosphate + H+ + Octadecenoate (n-C18:1)  (periplasm)

93. Lysophospholipase L1 (2-acylglycerophosphotidate, n-C18:1) (periplasm) (LPLIPAL1A181pp)
   1-octadec-11-enoyl-sn-glycerol 3-phosphate + H2O → Glycerol 3-phosphate + H+ + Octadecenoate (n-C18:1)  (periplasm)
   Genes: WP_093476814.1

94. Phosphatidylglycerol phosphate phosphatase (periplasm, n-C16:0) (PGPP160pp), EC 3.1.3.27
   H2O + Phosphatidylglycerophosphate (dihexadecanoyl, n-C16:0) → Phosphatidylglycerol (dihexadecanoyl, n-C16:0) + Phosphate  (periplasm)
   Genes: WP_093476455.1

95. Phosphatidylglycerol phosphate phosphatase (periplasm, n-C16:1) (PGPP161pp), EC 3.1.3.27
   H2O + Phosphatidylglycerophosphate (dihexadec-9-enoyl, n-C16:1) → Phosphatidylglycerol (dihexadec-9-enoyl, n-C16:1) + Phosphate  (periplasm)
   Genes: WP_093476455.1

96. Phosphatidylglycerol phosphate phosphatase (periplasm, n-C18:0) (PGPP180pp), EC 3.1.3.27
   H2O + Phosphatidylglycerophosphate (dioctadecanoyl, n-C18:0) → Phosphatidylglycerol (dioctadecanoyl, n-C18:0) + Phosphate  (periplasm)
   Genes: WP_093476455.1

97. Phosphatidylglycerol phosphate phosphatase (periplasm, n-C18:1) (PGPP181pp), EC 3.1.3.27
   H2O + Phosphatidylglycerophosphate (dioctadec-11-enoyl, n-C18:1) → Phosphatidylglycerol (dioctadec-11-enoyl, n-C18:1) + Phosphate  (periplasm)
   Genes: WP_093476455.1

98. Phospholipase A1 (phosphatidylethanolamine, n-C14:0) (periplasm) (PLIPA1E140pp)
   H2O + Phosphatidylethanolamine (ditetradecanoyl, n-C14:0) → 2-Acyl-sn-glycero-3-phosphoethanolamine (n-C14:0) + H+ + Tetradecanoate (n-C14:0)  (periplasm)

99. Phospholipase A1 (phosphatidylethanolamine, n-C14:1) (periplasm) (PLIPA1E141pp)
   H2O + Phosphatidylethanolamine (ditetradec-7-enoyl, n-C14:1) → 2-Acyl-sn-glycero-3-phosphoethanolamine (n-C14:1) + H+ + Tetradecenoate (n-C14:1)  (periplasm)

100. Phospholipase A2 (phosphatidylethanolamine, n-C12:0) (periplasm) (PLIPA2E120pp)
   H2O + Phosphatidylethanolamine (didodecanoyl, n-C12:0) → 1-Acyl-sn-glycero-3-phosphoethanolamine (n-C12:0) + Dodecanoate (n-C12:0) + H+  (periplasm)

101. Lysophospholipase L1 (2-acylglycerophosphoethanolamine, n-C12:0) (periplasm) (LPLIPAL1E120pp)
   1-Acyl-sn-glycero-3-phosphoethanolamine (n-C12:0) + H2O → Dodecanoate (n-C12:0) + Sn-Glycero-3-phosphoethanolamine + H+  (periplasm)
   Genes: WP_093476814.1

102. Phospholipase A2 (phosphatidylethanolamine, n-C16:0) (periplasm) (PLIPA2E160pp)
   H2O + Phosphatidylethanolamine (dihexadecanoyl, n-C16:0) → 1-Acyl-sn-glycero-3-phosphoethanolamine (n-C16:0) + H+ + Hexadecanoate (n-C16:0)  (periplasm)

103. Lysophospholipase L1 (2-acylglycerophosphoethanolamine, n-C16:0) (periplasm) (LPLIPAL1E160pp)
   1-Acyl-sn-glycero-3-phosphoethanolamine (n-C16:0) + H2O → Sn-Glycero-3-phosphoethanolamine + H+ + Hexadecanoate (n-C16:0)  (periplasm)
   Genes: WP_093476814.1

104. Phospholipase A2 (phosphatidylethanolamine, n-C16:1) (periplasm) (PLIPA2E161pp)
   H2O + Phosphatidylethanolamine (dihexadec-9enoyl, n-C16:1) → 1-Acyl-sn-glycero-3-phosphoethanolamine (n-C16:1) + H+ + Hexadecenoate (n-C16:1)  (periplasm)

105. Lysophospholipase L1 (2-acylglycerophosphoethanolamine, n-C16:1) (periplasm) (LPLIPAL1E161pp)
   1-Acyl-sn-glycero-3-phosphoethanolamine (n-C16:1) + H2O → Sn-Glycero-3-phosphoethanolamine + H+ + Hexadecenoate (n-C16:1)  (periplasm)
   Genes: WP_093476814.1

106. Phospholipase A2 (phosphatidylethanolamine, n-C18:0) (periplasm) (PLIPA2E180pp)
   H2O + Phosphatidylethanolamine (dioctadecanoyl, n-C18:0) → 1-Acyl-sn-glycero-3-phosphoethanolamine (n-C18:0) + H+ + Octadecanoate (n-C18:0)  (periplasm)

107. Lysophospholipase L1 (2-acylglycerophosphoethanolamine, n-C18:0) (periplasm) (LPLIPAL1E180pp)
   1-Acyl-sn-glycero-3-phosphoethanolamine (n-C18:0) + H2O → Sn-Glycero-3-phosphoethanolamine + H+ + Octadecanoate (n-C18:0)  (periplasm)
   Genes: WP_093476814.1

108. Phospholipase A2 (phosphatidylethanolamine, n-C18:1) (periplasm) (PLIPA2E181pp)
   H2O + Phosphatidylethanolamine (dioctadec-11-enoyl, n-C18:1) → 1-Acyl-sn-glycero-3-phosphoethanolamine (n-C18:1) + H+ + Octadecenoate (n-C18:1)  (periplasm)

109. Lysophospholipase L1 (2-acylglycerophosphoethanolamine, n-C18:1) (periplasm) (LPLIPAL1E181pp)
   1-Acyl-sn-glycero-3-phosphoethanolamine (n-C18:1) + H2O → Sn-Glycero-3-phosphoethanolamine + H+ + Octadecenoate (n-C18:1)  (periplasm)
   Genes: WP_093476814.1

110. Sulfite reductase (SO3R)
   5 H+ + 3 NADH + Sulfite → 3 H2O + Hydrogen sulfide + 3 NAD+  (cytosol)

Genes: WP_093473970.1, WP_093473979.1, WP_093474654.1, WP_093476183.1, WP_093475504.1, WP_093475510.1, WP_093476192.1, WP_093473363.1, WP_093471234.1, WP_093476478.1, WP_093473919.1, WP_093478839.1, WP_093476814.1, WP_093476455.1, WP_093474224.1, WP_093473281.1, WP_093477985.1